MapMan bin: Cell wall organisation > lignin > monolignol biosynthesis > Cyt-P450 hydroxylase electron supply > NADPH:cytochrome P450 reductase (CPR)
Species: Micromonas commoda
Database: MapMan bin assignment (PLAZA 5.0)
Identifier: 21.6.1.10.1
Parent bin: Cell wall organisation > lignin > monolignol biosynthesis > Cyt-P450 hydroxylase electron supply

Genes assigned to this bin (1):
- MCO01G527
